MapMan bin: RNA biosynthesis > transcriptional regulation > WRKY transcription factor activity > transcription factor (WRKY)
Species: Zoysia japonica ssp. nagirizaki
Database: MapMan bin assignment (PLAZA 5.0)
Identifier: 15.5.22.1
Parent bin: RNA biosynthesis > transcriptional regulation > WRKY transcription factor activity

Genes assigned to this bin (142):
- Zjn_sc00086.1.g02720.1.sm.mkhc
- Zjn_sc00011.1.g03440.1.sm.mkhc
- Zjn_sc00028.1.g03850.1.sm.mkhc
- Zjn_sc00067.1.g00110.1.sm.mkhc
- Zjn_sc00014.1.g03710.1.sm.mkhc
- Zjn_sc00045.1.g02590.1.am.mkhc
- Zjn_sc00039.1.g05410.1.sm.mk
- Zjn_sc00002.1.g03230.1.sm.mkhc
- Zjn_sc00075.1.g00920.1.am.mk
- Zjn_sc00014.1.g10350.1.sm.mk
- Zjn_sc00167.1.g00040.1.sm.mk
- Zjn_sc00005.1.g03940.1.sm.mkhc
- Zjn_sc00027.1.g01590.1.sm.mk
- Zjn_sc00024.1.g02580.1.sm.mk
- Zjn_sc00019.1.g03870.1.am.mk
- Zjn_sc00040.1.g03620.1.am.mk
- Zjn_sc00012.1.g07050.1.sm.mk
- Zjn_sc00028.1.g03840.1.am.mk
- Zjn_sc00027.1.g06780.1.sm.mk
- Zjn_sc00012.1.g00620.1.sm.mk
- Zjn_sc00018.1.g07260.1.am.mk
- Zjn_sc00027.1.g00590.1.am.mk
- Zjn_sc00012.1.g03360.1.am.mkhc
- Zjn_sc00014.1.g04790.1.am.mkhc
- Zjn_sc00009.1.g08270.1.sm.mkhc
- Zjn_sc00138.1.g00570.1.sm.mkhc
- Zjn_sc00028.1.g03880.1.am.mk
- Zjn_sc00043.1.g05100.1.am.mk
- Zjn_sc00316.1.g00050.1.am.mk
- Zjn_sc00016.1.g03060.1.sm.mkhc
- Zjn_sc00013.1.g04860.1.am.mk
- Zjn_sc00024.1.g02600.1.sm.mkhc
- Zjn_sc00145.1.g00370.1.am.mkhc
- Zjn_sc00029.1.g00730.1.am.mk
- Zjn_sc00156.1.g00040.1.am.mk
- Zjn_sc00088.1.g02140.1.am.mkhc
- Zjn_sc00027.1.g01520.1.am.mk
- Zjn_sc00039.1.g03100.1.am.mk
- Zjn_sc00005.1.g03930.1.am.mk
- Zjn_sc02090.1.g00010.1.sm.mk
- Zjn_sc00123.1.g00380.1.am.mk
- Zjn_sc00004.1.g09350.1.sm.mkhc
- Zjn_sc00059.1.g01850.1.am.mk
- Zjn_sc00075.1.g00940.1.am.mkhc
- Zjn_sc00009.1.g07010.1.am.mk
- Zjn_sc00019.1.g02470.1.am.mkhc
- Zjn_sc00103.1.g00930.1.sm.mkhc
- Zjn_sc00040.1.g03610.1.am.mkhc
- Zjn_sc00013.1.g03890.1.sm.mkhc
- Zjn_sc00036.1.g01650.1.am.mkhc
- Zjn_sc00009.1.g00260.1.am.mk
- Zjn_sc00036.1.g01750.1.am.mk
- Zjn_sc00012.1.g01370.1.am.mk
- Zjn_sc00016.1.g00150.1.sm.mkhc
- Zjn_sc00009.1.g08250.1.am.mk
- Zjn_sc00031.1.g03740.1.sm.mkhc
- Zjn_sc00005.1.g04120.1.am.mk
- Zjn_sc00011.1.g06490.1.am.mk
- Zjn_sc00013.1.g04800.1.sm.mkhc
- Zjn_sc00022.1.g04390.1.sm.mkhc
- Zjn_sc00029.1.g06030.1.sm.mkhc
- Zjn_sc00029.1.g01320.1.am.mkhc
- Zjn_sc00018.1.g05160.1.am.mk
- Zjn_sc00012.1.g01260.1.am.mk
- Zjn_sc00023.1.g02350.1.am.mkhc
- Zjn_sc00008.1.g04060.1.sm.mkhc
- Zjn_sc00056.1.g00160.1.am.mk
- Zjn_sc00027.1.g06760.1.am.mk
- Zjn_sc00009.1.g08290.1.am.mk
- Zjn_sc00017.1.g05700.1.sm.mkhc
- Zjn_sc02841.1.g00010.1.sm.mk
- Zjn_sc00027.1.g01270.1.sm.mk
- Zjn_sc00066.1.g03460.1.am.mkhc
- Zjn_sc00018.1.g07270.1.am.mk
- Zjn_sc00167.1.g00080.1.am.mk
- Zjn_sc00009.1.g08230.1.sm.mk
- Zjn_sc00038.1.g00770.1.sm.mkhc
- Zjn_sc00001.1.g00840.1.am.mk
- Zjn_sc00065.1.g02010.1.sm.mkhc
- Zjn_sc00011.1.g06760.1.sm.mkhc
- Zjn_sc00142.1.g00050.1.sm.mk
- Zjn_sc00050.1.g02480.1.am.mk
- Zjn_sc00038.1.g03660.1.sm.mkhc
- Zjn_sc00016.1.g04800.1.am.mk
- Zjn_sc01585.1.g00010.1.sm.mk
- Zjn_sc00011.1.g06750.1.sm.mkhc
- Zjn_sc00049.1.g00990.1.sm.mk
- Zjn_sc00147.1.g00640.1.am.mk
- Zjn_sc00018.1.g05220.1.am.mk
- Zjn_sc00039.1.g05450.1.am.mk
- Zjn_sc00009.1.g07950.1.sm.mk
- Zjn_sc00018.1.g02270.1.sm.mkhc
- Zjn_sc00112.1.g00480.1.sm.mk
- Zjn_sc00050.1.g02440.1.am.mk
- Zjn_sc00011.1.g02350.1.sm.mkhc
- Zjn_sc00213.1.g00150.1.sm.mk
- Zjn_sc00044.1.g04780.1.sm.mk
- Zjn_sc01244.1.g00010.1.sm.mk
- Zjn_sc00022.1.g07000.1.am.mk
- Zjn_sc00040.1.g03580.1.am.mk
- Zjn_sc00027.1.g06750.1.sm.mk
- Zjn_sc00012.1.g07290.1.am.mk
- Zjn_sc00064.1.g00770.1.sm.mk
- Zjn_sc00031.1.g00410.1.am.mkhc
- Zjn_sc00014.1.g04950.1.am.mk
- Zjn_sc00003.1.g02120.1.sm.mkhc
- Zjn_sc00029.1.g04030.1.am.mk
- Zjn_sc00039.1.g05460.1.sm.mk
- Zjn_sc00039.1.g03110.1.am.mkhc
- Zjn_sc00069.1.g00340.1.sm.mkhc
- Zjn_sc00067.1.g03010.1.sm.mkhc
- Zjn_sc00012.1.g03060.1.sm.mkhc
- Zjn_sc00036.1.g00330.1.am.mk
- Zjn_sc00003.1.g01210.1.sm.mkhc
- Zjn_sc00012.1.g01080.1.am.mk
- Zjn_sc00133.1.g00490.1.sm.mkhc
- Zjn_sc00056.1.g03900.1.sm.mk
- Zjn_sc00027.1.g06770.1.sm.mkhc
- Zjn_sc00112.1.g00680.1.am.mk
- Zjn_sc00013.1.g07230.1.am.mk
- Zjn_sc00040.1.g03940.1.am.mkhc
- Zjn_sc00098.1.g00730.1.sm.mk
- Zjn_sc00007.1.g03480.1.sm.mkhc
- Zjn_sc00007.1.g08050.1.sm.mkhc
- Zjn_sc00089.1.g01000.1.sm.mkhc
- Zjn_sc00049.1.g00510.1.am.mkhc
- Zjn_sc00034.1.g00150.1.am.mk
- Zjn_sc00018.1.g05180.1.am.mk
- Zjn_sc00067.1.g00100.1.am.mk
- Zjn_sc00113.1.g00150.1.sm.mkhc
- Zjn_sc00006.1.g07410.1.sm.mkhc
- Zjn_sc00004.1.g06240.1.am.mk
- Zjn_sc00054.1.g00730.1.sm.mkhc
- Zjn_sc00004.1.g08940.1.am.mk
- Zjn_sc00015.1.g05000.1.am.mkhc
- Zjn_sc00044.1.g00070.1.am.mkhc
- Zjn_sc00011.1.g02540.1.sm.mk
- Zjn_sc00008.1.g09740.1.am.mkhc
- Zjn_sc00107.1.g00670.1.am.mk
- Zjn_sc00029.1.g04940.1.sm.mkhc
- Zjn_sc00160.1.g00550.1.am.mkhc
- Zjn_sc00159.1.g00110.1.sm.mk
